Alanine, aspartate and glutamate metabolism - Pyrococcus furiosus DSM 3638
KEGG pathway pfu00250
Organism: Pyrococcus furiosus DSM 3638 (Prokaryotes > Archaea > Methanobacteriota > Pyrococcus)
Projected from a reference pathway through KEGG orthologs, so not all of it need apply to this organism.
Class: Metabolism > Amino acid metabolism

Reactions:
- 4-Aminobutanoate <=> Succinate semialdehyde. 4-Aminobutanoate + 2-Oxoglutarate <=> Succinate semialdehyde + L-Glutamate (R01648, EC 2.6.1.19). Catalysed by 4-aminobutyrate aminotransferase: PF0513, PF1232, PF1421.
- L-Glutamate <=> Ammonia + 2-Oxoglutarate. L-Glutamate + NAD+ + H2O <=> 2-Oxoglutarate + Ammonia + NADH + H+ (R00243, EC 1.4.1.3). Catalysed by glutamate dehydrogenase (NAD(P)+): PF1602.
- L-Glutamate <=> Ammonia + 2-Oxoglutarate. L-Glutamate + NADP+ + H2O <=> 2-Oxoglutarate + Ammonia + NADPH + H+ (R00248, EC 1.4.1.13, 1.4.1.3). Catalysed by glutamate dehydrogenase (NAD(P)+): PF1602; glutamate synthase (NADPH) small chain: PF1852, PF1910.
- L-Glutamine + 2-Oxoglutarate => L-Glutamate. 2 L-Glutamate + NADP+ <=> L-Glutamine + 2-Oxoglutarate + NADPH + H+ (R00114, EC 1.4.1.13). Catalysed by glutamate synthase (NADPH) small chain: PF1852, PF1910.
- L-Glutamate => L-Glutamine. ATP + L-Glutamate + Ammonia <=> ADP + Orthophosphate + L-Glutamine (R00253, EC 6.3.1.2). Catalysed by glutamine synthetase: PF0450.
- L-Glutamine => Ammonia + L-Glutamate. L-Glutamine + H2O <=> L-Glutamate + Ammonia (R00256, EC 3.5.1.2, 6.3.5.5). Catalysed by carbamoyl-phosphate synthase large subunit: PF1714; carbamoyl-phosphate synthase small subunit: PF1713; phosphoribosylformylglycinamidine synthase subunit PurQ / glutaminase: PF0198.
- L-Glutamine => Carbamoyl phosphate. 2 ATP + L-Glutamine + HCO3- + H2O <=> 2 ADP + Orthophosphate + L-Glutamate + Carbamoyl phosphate (R00575, EC 6.3.5.5). Catalysed by carbamoyl-phosphate synthase large subunit: PF1714; carbamoyl-phosphate synthase small subunit: PF1713.
- L-Glutamine => D-Glucosamine 6-phosphate. L-Glutamine + D-Fructose 6-phosphate <=> L-Glutamate + D-Glucosamine 6-phosphate (R00768, EC 2.6.1.16). Catalysed by glutamine---fructose-6-phosphate transaminase (isomerizing): PF0157, PF0362.
- L-Glutamine => 5-Phosphoribosylamine. 5-Phosphoribosylamine + Diphosphate + L-Glutamate <=> L-Glutamine + 5-Phospho-alpha-D-ribose 1-diphosphate + H2O (R01072, EC 2.4.2.14). Catalysed by amidophosphoribosyltransferase: PF0154.
- L-Aspartate <=> Oxaloacetate. L-Aspartate + 2-Oxoglutarate <=> Oxaloacetate + L-Glutamate (R00355, EC 2.6.1.1). Catalysed by aspartate aminotransferase: PF0522, PF1702.
- L-Aspartate => Oxaloacetate. L-Aspartate + H2O + Oxygen <=> Oxaloacetate + Ammonia + Hydrogen peroxide (R00357, EC 1.4.3.16). Catalysed by L-aspartate oxidase: PF1976.
- L-Asparagine => L-Aspartate. L-Asparagine + H2O <=> L-Aspartate + Ammonia (R00485, EC 3.5.1.1). Catalysed by L-asparaginase: PF2047; L-asparaginase / beta-aspartyl-peptidase: PF0142.
- L-Aspartate <=> D-Aspartate (R00491, EC 5.1.1.13). Catalysed by aspartate racemase: PF0980.
- L-Aspartate <=> L-Asparagine. ATP + L-Aspartate + L-Glutamine + H2O <=> AMP + Diphosphate + L-Asparagine + L-Glutamate (R00578, EC 6.3.5.4). Catalysed by asparagine synthase (glutamine-hydrolysing): PF0792, PF1071.
- L-Aspartate => N6-(1,2-Dicarboxyethyl)-AMP. GTP + IMP + L-Aspartate <=> GDP + Orthophosphate + N6-(1,2-Dicarboxyethyl)-AMP (R01135, EC 6.3.4.4). Catalysed by adenylosuccinate synthase: PF0308.
- N6-(1,2-Dicarboxyethyl)-AMP => Fumarate. N6-(1,2-Dicarboxyethyl)-AMP <=> Fumarate + AMP (R01083, EC 4.3.2.2). Catalysed by adenylosuccinate lyase: PF0667.
- L-Aspartate => N-Carbamoyl-L-aspartate. Carbamoyl phosphate + L-Aspartate <=> Orthophosphate + N-Carbamoyl-L-aspartate (R01397, EC 2.1.3.2). Catalysed by aspartate carbamoyltransferase catalytic subunit: PF0599; aspartate carbamoyltransferase regulatory subunit: PF0598.
- L-Aspartate => N-(L-Arginino)succinate. ATP + L-Citrulline + L-Aspartate <=> AMP + Diphosphate + N-(L-Arginino)succinate (R01954, EC 6.3.4.5). Catalysed by argininosuccinate synthase: PF0207.
- N-(L-Arginino)succinate => Fumarate. N-(L-Arginino)succinate <=> Fumarate + L-Arginine (R01086, EC 4.3.2.1). Catalysed by argininosuccinate lyase: PF0208.

Compounds on the reference map, across all species:
Ammonia; Pyruvate; L-Glutamate; 2-Oxoglutarate; Oxaloacetate; L-Alanine; Succinate; L-Aspartate; L-Glutamine; Fumarate; L-Asparagine; Citrate; Carbamoyl phosphate; Succinate semialdehyde; 4-Aminobutanoate; D-Glucosamine 6-phosphate; D-Aspartate; N-Carbamoyl-L-aspartate; 2-Oxoglutaramate; N-Acetyl-L-aspartate; 2-Oxosuccinamate; 5-Phosphoribosylamine; N-(L-Arginino)succinate; N6-(1,2-Dicarboxyethyl)-AMP; (S)-1-Pyrroline-5-carboxylate; N-Acetylaspartylglutamate; beta-Citryl-L-glutamate; N-Acetylaspartylglutamylglutamate

Related pathways:
- Glycolysis / Gluconeogenesis; Citrate cycle (TCA cycle); Arginine biosynthesis; Purine metabolism; Pyrimidine metabolism; Glycine, serine and threonine metabolism; Monobactam biosynthesis; Lysine biosynthesis; Arginine and proline metabolism; Histidine metabolism; beta-Alanine metabolism; Cyanoamino acid metabolism; D-Amino acid metabolism; Glutathione metabolism; Amino sugar and nucleotide sugar metabolism; Pyruvate metabolism; Glyoxylate and dicarboxylate metabolism; Butanoate metabolism; C5-Branched dibasic acid metabolism; Nicotinate and nicotinamide metabolism; Pantothenate and CoA biosynthesis; Porphyrin metabolism; Nitrogen metabolism
